One subsystem of Path2Models BMID000000141434, a genome-scale metabolic model of Sordaria macrospora (strain ATCC MYA-333 / DSM 997 / K(L3346) / K-hell): 4 reactions and 1 gene.
The model assigns no subsystems; reactions are grouped by the KEGG pathway of their KEGG reaction, so a group may be only a fragment of its pathway. Arrows are two-way because the pipeline did not curate directions.

reaction | equation | compartment | EC | gene rule | PMID
Estradiol-17beta:NAD+ 17-oxidoreductase | H(+) + NADH(2-) + estrone ⇌ 17beta-estradiol + NAD(+) | intracellular | 1.1.1.51, 1.1.1.62 | SMAC_01146 | -
Estradiol-17beta:NADP+ 17-oxidoreductase | H(+) + estrone + NADPH ⇌ 17beta-estradiol + NADP(+) | intracellular | 1.1.1.51, 1.1.1.62 | SMAC_01146 | -
Estriol:NADP+ 17-oxidoreductase | H(+) + 16alpha-hydroxyestrone + NADPH ⇌ estriol + NADP(+) | intracellular | 1.1.1.62 | SMAC_01146 | -
Estriol:NAD+ 17-oxidoreductase | H(+) + NADH(2-) + 16alpha-hydroxyestrone ⇌ estriol + NAD(+) | intracellular | 1.1.1.62 | SMAC_01146 | -

Subsystem: Steroid hormone biosynthesis